HSFA7/ HSFA6B-regulatory network-induced by drought and ABA.

Organism: Dioscorea rotundata
Source: Plant Reactome R-DRO-9623703

Inferred computationally, by protein orthology, from the curated rice pathway; names of forms and residue numbers follow that pathway's proteins.

Part of: Response to Drought
Child pathways:
- Abscisic acid (ABA) mediated signaling

Members (sub-pathways included) (8): DRNTG_00877, DRNTG_05468, LOC120249779, LOC120252875, LOC120253045, LOC120256468, LOC120258060, LOC120277318